7,8-dihydroneopterin triphosphate biosynthesis in Streptococcus uberis 0140J

Class: Cofactor biosynthesis. Proteins placed by automatic annotation (unreviewed entries).

Sub-pathway: 7,8-dihydroneopterin triphosphate from GTP
Step 1 of 1: GTP cyclohydrolase I (EC 3.5.4.16). Genes: folE (SUB0813, B9DRZ2)
  GTP + H2O = 7,8-dihydroneopterin 3'-triphosphate + formate + H(+) [RHEA:17473]
